Biotin biosynthesis in Gardnerella vaginalis ATCC 14019

Genome GCF_000159155.2 (Actinomycetota); 1 of 8 orthologous groups present.

- BirA2, Biotin-protein ligase (COG0340; EC 6.3.4.15): HMPREF0421_RS01785 (WP_009993942.1, 330 aa)
Not found in this genome: UbiE (COG2226), CypX (COG2124), BioW (COG1424), BioF (COG0156), BioA (COG0161), BioD (COG0132), BioB (COG0502)
